DUMP biosynthesis in Limnoglobus roseus

Class: Pyrimidine metabolism. Proteins placed by automatic annotation (unreviewed entries).

Sub-pathway: dUMP from dCTP (dUTP route)
Step 1 of 2: dCTP deaminase (EC 3.5.4.13). Genes: dcd (PX52LOC_04038, A0A5C1AH42)
  dCTP + H2O + H(+) = dUTP + NH4(+) [RHEA:22680]
